L-homocysteine biosynthesis in Sphaerotilus montanus

Class: Amino-acid biosynthesis. Proteins placed by automatic annotation (unreviewed entries).

Sub-pathway: L-homocysteine from S-adenosyl-L-homocysteine
Step 1 of 1: adenosylhomocysteinase (EC 3.13.2.1). Genes: ahcY (BDD16_001815, A0A7Y9QZK1)
  S-adenosyl-L-homocysteine + H2O = L-homocysteine + adenosine [RHEA:21708]
